Fatty acid beta-oxidation in Nitrosomonas ureae

Class: Lipid metabolism. Proteins placed by automatic annotation (unreviewed entries).

Member: long-chain-acyl-CoA dehydrogenase (EC 1.3.8.8); medium-chain acyl-CoA dehydrogenase (EC 1.3.8.7). Genes: SAMN05216406_11924 (A0A1H2F9Z5)
  a long-chain 2,3-saturated fatty acyl-CoA + oxidized [electron-transfer flavoprotein] + H(+) = a long-chain (2E)-enoyl-CoA + reduced [electron-transfer flavoprotein] [RHEA:17721]
  a medium-chain 2,3-saturated fatty acyl-CoA + oxidized [electron-transfer flavoprotein] + H(+) = a medium-chain (2E)-enoyl-CoA + reduced [electron-transfer flavoprotein] [RHEA:14477]
Member: 3-hydroxyacyl-CoA dehydrogenase (EC 1.1.1.35). Genes: SAMN05216406_13030 (A0A1H2GD19)
  a (3S)-3-hydroxyacyl-CoA + NAD(+) = a 3-oxoacyl-CoA + NADH + H(+) [RHEA:22432]
